A KEGG organism pathway
Organism: Mycobacterium shigaense (Prokaryotes > Bacteria > Actinomycetota > Mycobacterium)
Projected from a reference pathway through KEGG orthologs, so not all of it need apply to this organism.

Reaction sequence 1 (genes listed for only part of it)
1) Sulfur-carrier protein => Adenylyl-[sulfur-carrier protein]. Reaction R07459. No gene is listed for this step.
2) Adenylyl-[sulfur-carrier protein] => Thiocarboxy-[sulfur-carrier protein]. Reaction R07461. No gene is listed for this step.
3) New starting compound: Glycine => Iminoglycine. Glycine + Oxygen <=> Iminoglycine + Hydrogen peroxide (R07463, EC 1.4.3.19). Catalysed by glycine oxidase: thiO (MSG_00617).
4) 1-Deoxy-D-xylulose 5-phosphate + Iminoglycine + Thiocarboxy-[sulfur-carrier protein] => 2-[(2R,5Z)-2-Carboxy-4-methylthiazol-5(2H)-ylidene]ethyl phosphate. 1-Deoxy-D-xylulose 5-phosphate + Iminoglycine + Thiocarboxy-[sulfur-carrier protein] <=> 2-[(2R,5Z)-2-Carboxy-4-methylthiazol-5(2H)-ylidene]ethyl phosphate + Sulfur-carrier protein + 2 H2O (R10247, EC 2.8.1.10). Catalysed by thiazole synthase: thiG (MSG_00619).
5) 2-[(2R,5Z)-2-Carboxy-4-methylthiazol-5(2H)-ylidene]ethyl phosphate => 2-(2-Carboxy-4-methylthiazol-5-yl)ethyl phosphate. Reaction R09977. No gene is listed for this step.
6) New starting compound: Aminoimidazole ribotide => 4-Amino-2-methyl-5-(phosphooxymethyl)pyrimidine. Aminoimidazole ribotide + S-Adenosyl-L-methionine <=> 4-Amino-2-methyl-5-(phosphooxymethyl)pyrimidine + 5'-Deoxyadenosine + L-Methionine + Formate + CO (R03472, EC 4.1.99.17). Catalysed by phosphomethylpyrimidine synthase: thiC (MSG_00632).
7) 4-Amino-2-methyl-5-(phosphooxymethyl)pyrimidine => 4-Amino-5-hydroxymethyl-2-methylpyrimidine diphosphate. ATP + 4-Amino-2-methyl-5-(phosphooxymethyl)pyrimidine <=> ADP + 4-Amino-5-hydroxymethyl-2-methylpyrimidine diphosphate (R04509, EC 2.7.4.7). Catalysed by hydroxymethylpyrimidine/phosphomethylpyrimidine kinase: thiD (MSG_00631).
8) 4-Amino-5-hydroxymethyl-2-methylpyrimidine diphosphate + 2-(2-Carboxy-4-methylthiazol-5-yl)ethyl phosphate => Thiamin monophosphate. 4-Amino-5-hydroxymethyl-2-methylpyrimidine diphosphate + 2-(2-Carboxy-4-methylthiazol-5-yl)ethyl phosphate <=> Thiamin monophosphate + Diphosphate + CO2 (R10712, EC 2.5.1.3). Catalysed by thiamine-phosphate pyrophosphorylase: thiE (MSG_00616).
9) Thiamin monophosphate => Thiamin diphosphate. ATP + Thiamin monophosphate <=> ADP + Thiamin diphosphate (R00617, EC 2.7.4.16). Catalysed by thiamine-monophosphate kinase: thiL (MSG_01594).

Reaction sequence 2 (genes listed for only part of it)
1) 5-(2-Hydroxyethyl)-4-methylthiazole => 4-Methyl-5-(2-phosphooxyethyl)thiazole. Reaction R04448. No gene is listed for this step.
2) New starting compound: 4-Amino-5-hydroxymethyl-2-methylpyrimidine => 4-Amino-2-methyl-5-(phosphooxymethyl)pyrimidine. ATP + 4-Amino-5-hydroxymethyl-2-methylpyrimidine <=> ADP + 4-Amino-2-methyl-5-(phosphooxymethyl)pyrimidine (R03471, EC 2.7.1.49). Catalysed by hydroxymethylpyrimidine/phosphomethylpyrimidine kinase: thiD.
3) 4-Amino-2-methyl-5-(phosphooxymethyl)pyrimidine => 4-Amino-5-hydroxymethyl-2-methylpyrimidine diphosphate. Reaction R04509 (thiD), as in step 7 of reaction sequence 1.
4) 4-Amino-5-hydroxymethyl-2-methylpyrimidine diphosphate + 4-Methyl-5-(2-phosphooxyethyl)thiazole => Thiamin monophosphate. 4-Amino-5-hydroxymethyl-2-methylpyrimidine diphosphate + 4-Methyl-5-(2-phosphooxyethyl)thiazole <=> Diphosphate + Thiamin monophosphate (R03223, EC 2.5.1.3). Catalysed by thiamine-phosphate pyrophosphorylase: thiE.

Further reactions
  Thiamin monophosphate => Thiamine. Thiamin monophosphate + H2O <=> Thiamine + Orthophosphate (R02135, EC 3.1.3.100). Catalysed by ribosome biogenesis GTPase / thiamine phosphate phosphatase: MSG_01229.
  Thiamin diphosphate => Thiamin monophosphate. Thiamin diphosphate + H2O <=> Thiamin monophosphate + Orthophosphate (R00615, EC 3.6.1.-). Catalysed by ribosome biogenesis GTPase / thiamine phosphate phosphatase: MSG_01229.
  Thiamin diphosphate => Thiamin triphosphate. Thiamin diphosphate + ADP <=> Thiamin triphosphate + AMP (R11319, EC 2.7.4.3). Catalysed by adenylate kinase: adk (MSG_00956).
  D-Glyceraldehyde 3-phosphate + Pyruvate => 1-Deoxy-D-xylulose 5-phosphate. Pyruvate + D-Glyceraldehyde 3-phosphate <=> 1-Deoxy-D-xylulose 5-phosphate + CO2 (R05636, EC 2.2.1.7). Catalysed by 1-deoxy-D-xylulose-5-phosphate synthase: dxs (MSG_01842).
  [Enzyme]-cysteine + L-Cysteine => [Enzyme]-S-sulfanylcysteine. [Enzyme]-cysteine + L-Cysteine <=> [Enzyme]-S-sulfanylcysteine + L-Alanine (R07460, EC 2.8.1.7). Catalysed by cysteine desulfurase: MSG_01551.

Compounds on the reference map, across all species
NAD+; Pyridoxal phosphate; Pyruvate; Glycine; Thiamin diphosphate; L-Tyrosine; L-Cysteine; D-Glyceraldehyde 3-phosphate; Thiamine; Thiamin monophosphate; 4-Amino-5-hydroxymethyl-2-methylpyrimidine; Thiamine acetic acid; Thiamin triphosphate; Aminoimidazole ribotide; 5-(2-Hydroxyethyl)-4-methylthiazole; 4-Methyl-5-(2-phosphooxyethyl)thiazole; 4-Amino-2-methyl-5-(phosphooxymethyl)pyrimidine; 4-Amino-5-hydroxymethyl-2-methylpyrimidine diphosphate; Thiamine aldehyde; 1-Deoxy-D-xylulose 5-phosphate; Iminoglycine; Sulfur-carrier protein; [Enzyme]-cysteine; [Enzyme]-S-sulfanylcysteine; Adenylyl-[sulfur-carrier protein]; Thiocarboxy-[sulfur-carrier protein]; N-Formyl-4-amino-5-aminomethyl-2-methylpyrimidine; 2-[(2R,5Z)-2-Carboxy-4-methylthiazol-5(2H)-ylidene]ethyl phosphate; 2-(2-Carboxy-4-methylthiazol-5-yl)ethyl phosphate; 4-Amino-5-aminomethyl-2-methylpyrimidine; ADP-5-ethyl-4-methylthiazole-2-carboxylate

This pathway is Thiamine metabolism - Mycobacterium shigaense.
KEGG pathway mshg00730
Class: Metabolism > Metabolism of cofactors and vitamins

Related pathways
  Glycolysis / Gluconeogenesis; Purine metabolism; Glycine, serine and threonine metabolism; Cysteine and methionine metabolism; Phenylalanine, tyrosine and tryptophan biosynthesis; Vitamin B6 metabolism
